EMBL GEMs Flavobacterium crassostreae LPB0076: Glycine and Serine Metabolism
Organism: Flavobacterium crassostreae LPB0076
8 reactions and 10 genes.
The model file names no subsystems; reactions are grouped by the subsystem or pathway that their identifiers have in BiGG, VMH, KEGG or MetaCyc, so a group may be only a fragment of its pathway.

reaction | equation | compartment | EC | gene rule | PMID
D-serine dehydrogenase | NADP+ + D-Serine <=> 2-Aminomalonate semialdehyde + H+ + NADPH | cytosol | - | WP_066333056.1 | -
L-serine dehydrogenase | NADP+ + L-Serine <=> 2-Aminomalonate semialdehyde + H+ + NADPH | cytosol | 1.1.1.276 | WP_066333056.1 | -
Phosphoglycerate dehydrogenase | 3-Phospho-D-glycerate + NAD+ => 3-Phosphohydroxypyruvate + H+ + NADH | cytosol | 1.1.1.95 | WP_066334414.1 or WP_066334942.1 | -
Phosphoserine transaminase | 3-Phosphohydroxypyruvate + L-Glutamate => 2-Oxoglutarate + O-Phospho-L-serine | cytosol | 2.6.1.52 | WP_066334411.1 | -
Phosphoserine phosphatase (L-serine) | H2O + O-Phospho-L-serine => Phosphate + L-Serine | cytosol | 3.1.3.3 | WP_066336138.1 | -
Glycine hydroxymethyltransferase, reversible | L-Serine + 5,6,7,8-Tetrahydrofolate <=> Glycine + H2O + 5,10-Methylenetetrahydrofolate | cytosol | 2.1.2.1 | WP_066335747.1 | -
Glycine C-acetyltransferase | Acetyl-CoA + Glycine <=> L-2-Amino-3-oxobutanoate + CoA | cytosol | 2.3.1.37 | WP_066333213.1 or WP_066334885.1 or WP_066336596.1 | -
L-serine deaminase | L-Serine => Ammonium + Pyruvate | cytosol | 4.3.1.19 | WP_066331762.1 | -

Genes: WP_066333056.1, WP_066335747.1, WP_066333213.1, WP_066334885.1, WP_066336596.1, WP_066334414.1, WP_066334942.1, WP_066334411.1, WP_066336138.1, WP_066331762.1